Clusters of the STRING functional association network
Organism: Blautia producta ATCC 27340 = DSM 2950

4-alpha-glucanotransferase, and Alpha-amylase domain: TvaI, TvaII, malQ, MalL_3, malQ-2
Fibronectin type III-like domain, and Sucrose metabolic process: ScrK, Xyl3A, Apy, BglB_1, BglX_1, BglX_2, C3R19_16020, C3R19_17600, BfrA_2, BglB_4, BfrA_3
Fibronectin type III-like domain, and Cellulase (glycosyl hydrolase family 5): Xyl3A, BglB_1, BglX_2, C3R19_16020, C3R19_17600
DNA polymerase complex: DnaN, holB, dnaX, DnaE, C3R19_18875
Galactose metabolism: AgaA, C3R19_00930, Bga_1, BgaP, BgaB, BglY, CbgA, RafA_4, BgaA_1, RafA_1, EbgA_2, GalK_2, Mro, BgaA_3, galE, MelA_1, melA_2, GalK_1, RafA_2, galK, galT, LacZ_3, C3R19_13290, Glf
Sphingolipid metabolism, and Beta-galactosidase: AgaA, C3R19_00930, Bga_1, BgaP, BgaB, BglY, CbgA, RafA_4, BgaA_1, RafA_1, EbgA_2, BgaA_3, MelA_1, melA_2, RafA_2, LacZ_3
Beta-galactosidase, and Beta galactosidase small chain: C3R19_00930, Bga_1, BgaP, BgaB, BglY, CbgA, BgaA_1, EbgA_2, BgaA_3, LacZ_3
Beta-galactosidase trimerisation domain: BgaP, BgaB, BgaA_1, BgaA_3, LacZ_3
Glycosyl hydrolases family 2, sugar binding domain, and Beta-galactosidase: C3R19_00930, Bga_1, BglY, CbgA, EbgA_2
Sphingolipid metabolism: AgaA, RafA_4, RafA_1, MelA_1, melA_2, RafA_2
Galactokinase activity, and Aldose 1-epimerase: GalK_2, Mro, GalK_1, galK, galT
Mixed, incl. Inositol catabolic process, and Xylose isomerase-like TIM barrel: GCA_000373885_00073, iolG, iolE, IolX_6, IolB, iolD, iolC, IolW_2, Afr_1, Hyi_2, Hyi_1, iolG-2, GarK, CdaR_4, GCA_000373885_01303, GCA_000373885_01307, GCA_000373885_01308, GCA_000373885_01309, C3R19_07700, iolE-2, IolI_1, iolG-3, GCA_000373885_01759, GCA_000373885_01760, GCA_000373885_01761, GCA_000373885_01763, GCA_000373885_01764, GCA_000373885_01768, GCA_000373885_01769, GCA_000373885_01770, GCA_000373885_01771, GCA_000373885_01772, GCA_000373885_01773, GCA_000373885_01774, GCA_000373885_01775, GCA_000373885_01776, HprA_2, C3R19_16155, C3R19_16150, Gph_2, YbjI, C3R19_10545, C3R19_26730, C3R19_26735, IolE_1, NtdC, C3R19_26060, IolX_3, GCA_000373885_02149, GCA_000373885_02150, IolE_7, C3R19_03040, HprA_1, C3R19_18455, Gfo_1, GCA_000373885_04698, GCA_000373885_04699, PpaX, Afr_2, Gfo_2
Inositol catabolic process, and Xylose isomerase-like TIM barrel: GCA_000373885_00073, iolG, iolE, IolX_6, IolB, iolD, iolC, IolW_2, Afr_1, iolG-2, GCA_000373885_01303, GCA_000373885_01307, GCA_000373885_01308, GCA_000373885_01309, C3R19_07700, iolE-2, IolI_1, iolG-3, GCA_000373885_01759, GCA_000373885_01760, GCA_000373885_01761, GCA_000373885_01763, GCA_000373885_01764, GCA_000373885_01768, GCA_000373885_01769, GCA_000373885_01770, GCA_000373885_01771, GCA_000373885_01772, GCA_000373885_01773, GCA_000373885_01774, GCA_000373885_01775, GCA_000373885_01776, IolE_1, NtdC, C3R19_26060, IolX_3, GCA_000373885_02149, GCA_000373885_02150, IolE_7, C3R19_18455, Gfo_1, GCA_000373885_04698, GCA_000373885_04699, Afr_2, Gfo_2
Inositol catabolic process, and Xylose isomerase-like TIM barrel: GCA_000373885_00073, iolG, iolE, IolX_6, IolB, iolD, iolC, IolW_2, Afr_1, iolG-2, GCA_000373885_01303, GCA_000373885_01307, GCA_000373885_01308, GCA_000373885_01309, C3R19_07700, iolE-2, IolI_1, iolG-3, GCA_000373885_01768, IolE_1, NtdC, C3R19_26060, IolX_3, GCA_000373885_02149, GCA_000373885_02150, IolE_7, C3R19_18455, Gfo_1, GCA_000373885_04698, GCA_000373885_04699, Afr_2, Gfo_2
Inositol catabolic process, and Xylose isomerase-like TIM barrel: GCA_000373885_00073, iolG, iolE, IolX_6, IolB, iolD, iolC, IolW_2, Afr_1, iolG-2, GCA_000373885_01303, GCA_000373885_01307, GCA_000373885_01308, GCA_000373885_01309, C3R19_07700, iolE-2, IolI_1, iolG-3, GCA_000373885_01768, IolE_1, NtdC, C3R19_26060, IolE_7, C3R19_18455, Gfo_1, Afr_2, Gfo_2
Inositol phosphate metabolism, and Xylose isomerase-like TIM barrel: GCA_000373885_00073, iolG, iolE, IolX_6, IolB, iolD, iolC, iolG-2, GCA_000373885_01303, GCA_000373885_01307, GCA_000373885_01308, GCA_000373885_01309, C3R19_07700, iolE-2, IolI_1, iolG-3, IolE_1, NtdC, C3R19_26060, IolE_7
Inositol phosphate metabolism: GCA_000373885_00073, iolG, IolB, iolD, iolC, iolG-2, C3R19_07700, iolE-2, IolI_1, iolG-3, IolE_1, IolE_7
Inositol phosphate metabolism: GCA_000373885_00073, iolG, IolB, iolD, iolC, IolE_1
Mixed, incl. Xylose isomerase-like TIM barrel, and Formate dehydrogenase complex: GCA_000373885_01759, GCA_000373885_01760, GCA_000373885_01761, GCA_000373885_01763, GCA_000373885_01764, GCA_000373885_01769, GCA_000373885_01770, GCA_000373885_01771, GCA_000373885_01772, GCA_000373885_01773, GCA_000373885_01774, GCA_000373885_01775, GCA_000373885_01776
Mixed, incl. L-ribulose-phosphate 4-epimerase activity, and L-serine biosynthetic process: GCA_000373885_01772, GCA_000373885_01773, GCA_000373885_01774, GCA_000373885_01775, GCA_000373885_01776
Mixed, incl. Formate dehydrogenase complex, and 4Fe-4S dicluster domain: GCA_000373885_01759, GCA_000373885_01760, GCA_000373885_01761, GCA_000373885_01763, GCA_000373885_01764
Glyoxylate and dicarboxylate metabolism, and Riboflavin metabolic process: Hyi_2, Hyi_1, GarK, CdaR_4, HprA_2, C3R19_16155, C3R19_16150, Gph_2, YbjI, C3R19_10545, C3R19_26730, C3R19_26735, C3R19_03040, HprA_1, PpaX
Glyoxylate and dicarboxylate metabolism: Hyi_2, Hyi_1, GarK, HprA_2, HprA_1
Mixed, incl. Riboflavin metabolic process, and Nodulation protein S (NodS): C3R19_16155, C3R19_16150, YbjI, C3R19_10545, C3R19_26730, C3R19_26735
Zinc-binding dehydrogenase, and DeoR C terminal sensor domain: Tdh_5, Adh_4, GutB_1, FabG_4, C3R19_02870, C3R19_02865, YjmD_2, YjmD_1, AdhT, GutB_3, YjmD_5, GCA_000373885_03960, tdh_1, C3R19_18460, GCA_000373885_04684, GCA_000373885_04685, GCA_000373885_04686, GCA_000373885_04687, GCA_000373885_04688, GCA_000373885_04689, GCA_000373885_04697, Adh_3, EltD
Zinc-binding dehydrogenase: Tdh_5, Adh_4, C3R19_02870, C3R19_02865, YjmD_2, YjmD_1, AdhT, GutB_3, YjmD_5, GCA_000373885_03960, C3R19_18460, GCA_000373885_04697, Adh_3, EltD
Zinc-binding dehydrogenase: Adh_4, YjmD_1, AdhT, GutB_3, GCA_000373885_04697, EltD
Mixed, incl. Galacturan 1,4-alpha-galacturonidase activity, and DeoR C terminal sensor domain: GCA_000373885_04685, GCA_000373885_04686, GCA_000373885_04687, GCA_000373885_04688, GCA_000373885_04689
Topoisomerase, and Regulation of DNA replication: dnaA, C3R19_16310, recF, gyrB, gyrA
Mixed, incl. Periplasmic binding protein-like domain, and Periplasmic binding protein domain: MalR, AlsB_3, ExuR_3, ExuR_4, CcpA_3, YurK, RsxB_2, GCA_000373885_00323, AlsB_1, AraR_2, CcpA_6, RebM_1, YjmB_11, GCA_000373885_00908, CcpA_5, GCA_000373885_01302, GCA_000373885_01304, GCA_000373885_01305, GCA_000373885_01306, ExuR_2, RbsR_6, AlsB_2, MglB_1, C3R19_09420, YehU_16, C3R19_09410, MglC, MglA_3, MglB_2, LacR_2, C3R19_04670, YsdC, MdtK_2, EbgA_1, LacR_3, frlB, YvoA_1, FrlD, YvoA_2, CcpA_7, CytR_3, C3R19_05140, DegA_2, AscG, rbsD, CcpA_9, NagC_9, LacR_1, CytR_1, GCA_000373885_03983, RbsR_1, GCA_000373885_04619, CytR_2, DegA_3, GCA_000373885_05076, RbsR_3, PurR, RbsR_4
Mixed, incl. Periplasmic binding protein-like domain, and Periplasmic binding protein domain: MalR, AlsB_3, ExuR_3, ExuR_4, CcpA_3, YurK, AlsB_1, AraR_2, CcpA_6, GCA_000373885_01302, GCA_000373885_01304, GCA_000373885_01305, GCA_000373885_01306, ExuR_2, RbsR_6, AlsB_2, MglB_1, C3R19_09420, YehU_16, C3R19_09410, MglC, MglA_3, MglB_2, LacR_2, C3R19_04670, YsdC, MdtK_2, EbgA_1, LacR_3, frlB, YvoA_1, FrlD, YvoA_2, CcpA_7, CytR_3, C3R19_05140, DegA_2, AscG, rbsD, CcpA_9, NagC_9, LacR_1, CytR_1, GCA_000373885_03983, RbsR_1, CytR_2, DegA_3, GCA_000373885_05076, RbsR_3, PurR, RbsR_4
Periplasmic binding protein-like domain, and The UbiC transcription regulator-associated (UTRA) domain is a conserved ligand-binding domain that has a similar fold to PUBMED:12757941. It is believed to modulate activity of bacterial transcription factors in response to binding small molecules.: MalR, ExuR_3, CcpA_3, YurK, AraR_2, CcpA_6, ExuR_2, RbsR_6, AlsB_2, LacR_2, C3R19_04670, YsdC, MdtK_2, EbgA_1, LacR_3, frlB, YvoA_1, FrlD, YvoA_2, CcpA_7, CytR_3, C3R19_05140, DegA_2, AscG, CcpA_9, NagC_9, LacR_1, CytR_1, GCA_000373885_03983, RbsR_1, CytR_2, DegA_3, RbsR_3, PurR, RbsR_4
Periplasmic binding protein-like domain, and Periplasmic binding protein domain: MalR, ExuR_3, CcpA_3, CcpA_6, ExuR_2, RbsR_6, AlsB_2, CcpA_7, CytR_3, C3R19_05140, DegA_2, AscG, LacR_1, CytR_1, GCA_000373885_03983, RbsR_1, CytR_2, DegA_3, RbsR_3, PurR
Periplasmic binding protein-like domain, and Helix-turn-helix: MalR, ExuR_3, CcpA_3, CcpA_6, ExuR_2, RbsR_6, AlsB_2, CcpA_7, CytR_3, CytR_1, GCA_000373885_03983, RbsR_1, CytR_2, RbsR_3, PurR
Bacterial regulatory proteins, lacI family, and Helix_turn _helix lactose operon repressor: ExuR_2, RbsR_6, AlsB_2, GCA_000373885_03983, CytR_2
Helix_turn _helix lactose operon repressor: MalR, CytR_3, CytR_1, RbsR_1, RbsR_3, PurR
Mixed, incl. The UbiC transcription regulator-associated (UTRA) domain is a conserved ligand-binding domain that has a similar fold to PUBMED:12757941. It is believed to modulate activity of bacterial transcription factors in response to binding small molecules., and L-glutamine aminotransferase activity: YurK, LacR_2, C3R19_04670, YsdC, MdtK_2, EbgA_1, LacR_3, frlB, YvoA_1, FrlD, YvoA_2
Mixed, incl. Beta galactosidase small chain, and Peptidase family M20/M25/M40: LacR_2, C3R19_04670, YsdC, MdtK_2, EbgA_1, LacR_3
The UbiC transcription regulator-associated (UTRA) domain is a conserved ligand-binding domain that has a similar fold to PUBMED:12757941. It is believed to modulate activity of bacterial transcription factors in response to binding small molecules., and L-glutamine aminotransferase activity: YurK, frlB, YvoA_1, FrlD, YvoA_2
Periplasmic binding protein domain, and Branched-chain amino acid transport system / permease component: AlsB_3, ExuR_4, AlsB_1, GCA_000373885_01302, GCA_000373885_01304, GCA_000373885_01305, GCA_000373885_01306, MglB_1, C3R19_09420, YehU_16, C3R19_09410, MglC, MglA_3, MglB_2, rbsD, GCA_000373885_05076
